External stimuli response > drought > stomatal closure signalling > calcium sensor (CAS)
Zostera marina, MapMan bin assignment (PLAZA 5.0)

Identifier: 26.5.1.2
Parent bin: External stimuli response > drought > stomatal closure signalling

Genes assigned to this bin (1):
- Zosma03g27000
